Organism: Teichococcus rhizosphaerae. Proteins placed by automatic annotation (unreviewed entries).

Sub-pathway: biotin from 7,8-diaminononanoate
Step 2 of 2: biotin synthase (EC 2.8.1.6). Genes: bioB (CR162_21505, A0A2C6XWJ3)
  (4R,5S)-dethiobiotin + (sulfur carrier)-SH + 2 reduced [2Fe-2S]-[ferredoxin] + 2 S-adenosyl-L-methionine = (sulfur carrier)-H + biotin + 2 5'-deoxyadenosine + 2 L-methionine + 2 oxidized [2Fe-2S]-[ferredoxin] [RHEA:22060]

Not placed at a step:
Member: 8-amino-7-oxononanoate synthase (EC 2.3.1.47). Genes: bioF (CR162_21500, A0A2C6Z302)
  6-carboxyhexanoyl-[ACP] + L-alanine + H(+) = (8S)-8-amino-7-oxononanoate + holo-[ACP] + CO2 [RHEA:42288]

Pathway: biotin biosynthesis (cofactor biosynthesis) in Teichococcus rhizosphaerae.
